Hormone signaling - Panicum hallii (Hall's panicgrass)
KEGG pathway phai04081
Organism: Panicum hallii (Hall's panicgrass) (Eukaryotes > Plants > Monocots > Grass family)
The steps and any description are KEGG's general ones. This genome's genes are matched to them by orthology.
Class: Environmental Information Processing > Signaling molecules and interaction

[Genes]
- 112876354: guanine nucleotide-binding protein subunit beta [K04536]
- 112888616: solute carrier family 40 member 1-like [K14685]
- 112876538: heptahelical transmembrane protein ADIPOR3 [K07297]
- 112877186: heptahelical transmembrane protein 4-like [K07297]
- 112879862: heptahelical transmembrane protein ADIPOR2-like [K07297]
- 112887425: heptahelical transmembrane protein 4-like isoform X1 [K07297]
- 112889616: heptahelical transmembrane protein ADIPOR2-like [K07297]
- 112889702: heptahelical transmembrane protein ADIPOR1-like [K07297]
